Organism: Pseudonocardia endophytica. Proteins placed by automatic annotation (unreviewed entries).

Sub-pathway: NH(3) and pyruvate from L-alanine
Step 1 of 1: alanine dehydrogenase (EC 1.4.1.1). Genes: EV378_4509 (A0A4R1HLP5), EV378_2206 (A0A4R1HXW7)
  L-alanine + NAD(+) + H2O = pyruvate + NH4(+) + NADH + H(+) [RHEA:18405]

Pathway: L-alanine degradation via dehydrogenase pathway (amino-acid degradation) in Pseudonocardia endophytica.
